glutathione-glutaredoxin redox reactions

Organism: Coccomyxa subellipsoidea C-169
Source: CsubellipsoideaCyc 1.0 (computationally predicted pathway/genome database)

Identifier: GLUT-REDOX-PWY
Pathway class: Reductant Biosynthesis
Evidence: computational

Summary:
Supporting evidence for this pathway in Coccomyxa subellipsoidea C-169: This pathway is on the list of Common Viridiplantae Pathways, which includes pathways that are thought to be present in all or most Viridiplantae species including algae. 

Summary from MetaCyc:

General Background

Thiols play several major roles in the cell; they help maintain the redox balance, keep a reduced environment, fight reactive oxygen and nitrogen species, and they are involved in the detoxification of many other toxins and stress-inducing factors (see glutathione-mediated detoxification I). In most organisms, the major thiol is the tripeptide glutathione (γ-Glu-Cys-Gly, known as GSH), whose intracellular concentration ranges from 0.5-10 mM (see γ-glutamyl cycle). 

Most of the glutathione pool is kept in its reduced form. For example, in Escherichia coli, the ratio of reduced to oxidized glutathione is 200:1 [PMID 11544348]. The functionality of GSH largely depends on its being in a reduced form.

About This Pathway

Oxidative damage to proteins often results in the formation of mixed disulfides within the polypetides. A primary defense against this damage is mediated by the action of GSH-dependent thiol-disulfide oxidoreductases, also called thioltransferases and best known as glutaredoxins (Grx). These proteins reduce the protein disulfide groups back to their native form [PMID 9571241] (an example for these proteins is RED-GLUTAREDOXIN from Escherichia coli).

The glutaredoxins, which are oxidized during this process, are reduced back to active form with electrons that are donated by reduced GSH molecules. In this reaction, two molecules of the reduced form GSH are oxidized, condensing into the single molecule glutathione disulfide. The disulfide is reduced back into two individual GSH molecules by the action of the enzyme glutathione reductase.

Another redox cycle involving glutathione, which is found in eukaryotic organisms, is described in glutathione-peroxide redox reactions.

Reactions in order:
1. 2 glutathione + an oxidized glutaredoxin => glutathione disulfide + a reduced glutaredoxin (EC 1.8.4; PRODISULFREDUCT-A-RXN; spontaneous)
   follows step 2
2. glutathione disulfide + NADPH + H+ => 2 glutathione + NADP+ (EC 1.8.1.7; GLUTATHIONE-REDUCT-NADPH-RXN)
   enzyme: glutathione reductase, encoded by 31694, 26911, 23349, 53663; evidence: computational

Genes (4): 31694, 26911, 23349, 53663
